Polyunsaturated fatty acid biosynthesis in Pygocentrus nattereri

Class: Lipid metabolism. Proteins placed by automatic annotation (unreviewed entries).

Member: very-long-chain 3-oxoacyl-CoA synthase (EC 2.3.1.199). Genes: ELOVL2 (A0A3B4D2Z9)
  a very-long-chain acyl-CoA + malonyl-CoA + H(+) = a very-long-chain 3-oxoacyl-CoA + CO2 + CoA [RHEA:32727]
Other members. Genes: ENSPNAG00000029800.2 (A0A3B4EMS4)
